Organism: Cucumis sativus
Source: MapMan bin assignment (MapMan store resource 536)

Genes assigned to this bin (2):
- csav3_2g026770
- csav3_5g023360

MapMan bin: Enzyme classification > EC_1 oxidoreductases > EC_1.7 oxidoreductase acting on other nitrogenous compound as donor
Identifier: 50.1.7
Parent bin: Enzyme classification > EC_1 oxidoreductases
